Lysine degradation - Actinomadura parvosata subsp. kistnae
KEGG pathway noa00310
Organism: Actinomadura parvosata subsp. kistnae (Prokaryotes > Bacteria > Actinomycetota > Nonomuraea)
Projected from a reference pathway through KEGG orthologs, so not all of it need apply to this organism.
Only part of this genome's gene assignments is listed here.
Class: Metabolism > Amino acid metabolism

Reactions:
- 5-Aminopentanoate <=> 5-Oxopentanoate. 5-Aminopentanoate + 2-Oxoglutarate <=> 5-Oxopentanoate + L-Glutamate (R02274, EC 2.6.1.48). Catalysed by 4-aminobutyrate aminotransferase / (S)-3-amino-2-methylpropionate transaminase / 5-aminovalerate transaminase: BKM31_34980.
- 5-Oxopentanoate <=> Glutarate. 5-Oxopentanoate + NAD+ + H2O <=> Glutarate + NADH + H+ (R02401, EC 1.2.1.20). Catalysed by succinate-semialdehyde dehydrogenase / glutarate-semialdehyde dehydrogenase: BKM31_20785, gabD2 (BKM31_40205).
- (S)-2-Hydroxyglutarate => 2-Oxoglutarate. (S)-2-Hydroxyglutarate + Quinone <=> 2-Oxoglutarate + Hydroquinone (R12217, EC 1.1.5.13). Catalysed by (S)-2-hydroxyglutarate dehydrogenase: BKM31_49085.
- Glutaryl-CoA => Crotonoyl-CoA. Glutaryl-CoA + Electron-transferring flavoprotein <=> Crotonoyl-CoA + Reduced electron-transferring flavoprotein + CO2 (R02488, EC 1.3.8.6). Catalysed by glutaryl-CoA dehydrogenase: BKM31_30515, BKM31_31355, BKM31_48455.
- Crotonoyl-CoA => (S)-3-Hydroxybutanoyl-CoA. (S)-3-Hydroxybutanoyl-CoA <=> Crotonoyl-CoA + H2O (R03026, EC 4.2.1.17). Catalysed by enoyl-CoA hydratase: BKM31_52255, BKM31_53150.
- Acetoacetyl-CoA => Acetyl-CoA. 2 Acetyl-CoA <=> CoA + Acetoacetyl-CoA (R00238, EC 2.3.1.9). Catalysed by acetyl-CoA C-acetyltransferase: BKM31_15275, BKM31_34370, BKM31_36330, BKM31_38175, BKM31_40850, BKM31_51045, BKM31_52640, BKM31_52885.
- Enzyme N6-(dihydrolipoyl)lysine => Enzyme N6-(lipoyl)lysine. Enzyme N6-(dihydrolipoyl)lysine + NAD+ <=> Enzyme N6-(lipoyl)lysine + NADH + H+ (R07618, EC 1.8.1.4). Catalysed by dihydrolipoyl dehydrogenase: BKM31_29125, BKM31_48530.
- 4-Trimethylammoniobutanal => 4-Trimethylammoniobutanoate. 4-Trimethylammoniobutanal + NAD+ + H2O <=> 4-Trimethylammoniobutanoate + NADH + H+ (R03283, EC 1.2.1.3). Catalysed by aldehyde dehydrogenase (NAD+): BKM31_07850, BKM31_16725, BKM31_42165, BKM31_53910, BKM31_57055.
- 4-Trimethylammoniobutanoate => Carnitine. 4-Trimethylammoniobutanoate + 2-Oxoglutarate + Oxygen <=> Carnitine + Succinate + CO2 (R02397, EC 1.14.11.1). Catalysed by gamma-butyrobetaine dioxygenase: BKM31_14220.
